L-proline biosynthesis in Levilactobacillus bambusae

Class: Amino-acid biosynthesis. Proteins placed by automatic annotation (unreviewed entries).

Sub-pathway: L-proline from L-glutamate 5-semialdehyde
Step 1 of 1: pyrroline-5-carboxylate reductase (EC 1.5.1.2). Genes: proC (DCM90_07790, A0A2V1MWB7)
  L-proline + NADP(+) = (S)-1-pyrroline-5-carboxylate + NADPH + 2 H(+) [RHEA:14109]
  L-proline + NAD(+) = (S)-1-pyrroline-5-carboxylate + NADH + 2 H(+) [RHEA:14105]
